Biosynthesis of type II polyketide products - Streptomyces armeniacus
KEGG pathway sarm01057
Organism: Streptomyces armeniacus (Prokaryotes > Bacteria > Actinomycetota > Streptomyces)
Derived from the reference map by orthology, which does not show that the pathway is active here.
Class: Metabolism > Metabolism of terpenoids and polyketides

[Reactions]
- Anhydrotetracycline => 5a,11a-Dehydrotetracycline. Anhydrotetracycline + Oxygen + NADPH + H+ <=> 5a,11a-Dehydrotetracycline + NADP+ + H2O (R04060, EC 1.14.13.38). Catalysed by anhydrotetracycline 6-monooxygenase / 5a,11a-dehydrotetracycline 5-monooxygenase: DVA86_06945.
- 5a,11a-Dehydrotetracycline => 5a,11a-Dehydrooxytetracycline. 5a,11a-Dehydrotetracycline + NADPH + H+ + Oxygen <=> 5a,11a-Dehydrooxytetracycline + NADP+ + H2O (R09198, EC 1.14.13.234). Catalysed by anhydrotetracycline 6-monooxygenase / 5a,11a-dehydrotetracycline 5-monooxygenase: DVA86_06945.
- Tetracycline => Chlortetracycline. Tetracycline + FADH2 + Cl- + Oxygen + H+ <=> Chlortetracycline + FAD + 2 H2O (R11478, EC 1.14.19.49). Catalysed by tetracycline 7-halogenase / FADH2 O2-dependent halogenase: DVA86_03325, DVA86_18260, DVA86_18265, DVA86_18280.
- 7,9,12-Octaketide intermediate 3 => Octaketide bicyclic intermediate. 7,9,12-Octaketide intermediate 3 <=> Octaketide bicyclic intermediate + H2O (R09305, EC 4.-.-.-). Catalysed by cyclase: DVA86_16610.

[Other genes on the map]
- DVA86_03350: flavin reductase [K21297; EC 1.5.1.36]
